Lipid metabolism > fatty acid biosynthesis > plastidial fatty acid synthase (ptFAS) system > ketoacyl-ACP synthase (ptKAS) activities > ketoacyl-ACP synthase II
Oryza sativa ssp. indica, MapMan bin assignment (PLAZA 5.0)

Identifier: 5.1.4.2.2
Parent bin: Lipid metabolism > fatty acid biosynthesis > plastidial fatty acid synthase (ptFAS) system > ketoacyl-ACP synthase (ptKAS) activities

Genes assigned to this bin (2):
- OsR498G0714755000.01
- OsR498G0306136700.01
